AGORA2 Campylobacter concisus UNSWCD, a genome-scale metabolic model of Campylobacter concisus UNSWCD: subsystems with one or two reactions

Benzoate degradation
1. 4-oxalocrotonate tautomerase (2HMCOXT), EC 5.3.2.6
   2-Hydroxymuconate ⇌ 4-Oxalocrotonate  (cytosol)
   Genes: UNSWCD_RS03130 or WP_002939973.1
2. 4-carboxymuconolactone decarboxylase (CMLDC), EC 4.1.1.44
   2-Carboxy-2,5-dihydro-5-oxofuran-2-acetate + H+ → 5-Oxo-4,5-dihydrofuran-2-acetate + CO2  (cytosol)
   Genes: WP_002942347.1

Butanoate metabolism
1. 2-hydroxyglutarate dehydrogenase (2HYDOGDH), EC 1.1.99.2
   2-Oxoglutarate + H+ + NADH ⇌ 2-hydroxyglutarate + NAD+  (cytosol)
   Genes: WP_004317195.1

Aminobenzoate degradation
1. 4 hydroxybenzoate carboxy lyase phenol forming (4HBZCL)
   4-hydroxybenzoate + H+ ⇌ CO2 + Phenol  (cytosol)
   Genes: UNSWCD_RS02495 or UNSWCD_RS03235 or WP_002940105.1 or WP_002939604.1 or WP_002939563.1
2. Acylamide aminohydrolase (BZAMAH), EC 3.5.1.4
   Benzamide + H2O → benzoate + Ammonium  (cytosol)
   Genes: UNSWCD_RS04255 or UNSWCD_RS03780

Plant polysaccharide degradation
1. UDP-apiose:apigenin 7-O-beta-D-glucoside 2-O-beta-D-apiofuranosyltransferase (ABGAFT)
   Apigenin 7-O-beta-D-glucoside + UDP-apiose ⇌ Apigenin 7-O-[beta-D-apiosyl-(1->2)-beta-D-glucoside] + H+ + UDP  (cytosol)
   Genes: UNSWCD_RS04945

Steroid metabolism
1. Acetyl-CoA:cortisol O-acetyltransferase (ACCOACORAT)
   Acetyl-CoA + cortisol ⇌ CoA + Hydrocortisone acetate  (cytosol)
   Genes: WP_002941946.1

Biotin metabolism
1. biotin-carboxyl-carrier-protein:carbon-dioxide ligase (ADP-forming) (BTNCLi)
   Holocarboxylase (biotin covalent bound to Lys residue of apoC) + ATP + Bicarbonate → ADP + Carboxybiotin-carboxyl-carrier protein + H+ + phosphate  (cytosol)
   Genes: UNSWCD_RS03085 and UNSWCD_RS03090 and unknown genes
2. Biotin synthase (BTS4), EC 2.8.1.6
   S-Adenosyl-L-methionine + Dethiobiotin + Sulfur → Biotin + 5-Deoxyadenosine + H+ + L-methionine  (cytosol)
   Genes: 929793.3.424.peg

Transport, extracellular
1. Benzamide diffusion extracellular to periplasm (BZAMtex)
   Benzamide [extracellular space] ⇌ Benzamide [periplasm]

C5-branched dibasic acid metabolism
1. (3S)-citryl-CoA oxaloacetate-lyase (acetyl-CoA-forming) (CCOAOAAL)
   (3S)-Citryl-CoA ⇌ Acetyl-CoA + H+ + Oxaloacetate  (cytosol)
   Genes: WP_002940979.1

Oxidative phosphorylation
1. Cytochrome c peroxidase (CCP), EC 1.11.1.5
   2 Ferrocytochrome C + Hydrogen peroxide + 2 H+ → 2 Ferricytochrome c + 2 H2O  (cytosol)
   Genes: WP_004317438.1
2. Inorganic Diphosphatase (PPA), EC 3.6.1.1
   H2O + Diphosphate → H+ + 2 phosphate  (cytosol)
   Genes: WP_004317619.1 or UNSWCD_RS01610

Toluene degradation
1. 4-Carboxymethyl-4-methylbut-2-en-1,4-olide methylmutase (CMMBMM)
   4-Methylmuconolactone ⇌ 3-Methylmuconolactone  (cytosol)
   Genes: WP_002942051.1

Bile acid metabolism
1. 7alpha,12alpha-dihydroxy-3-oxochol-4-enoate hydro-lyase (DHOCEHL)
   7alpha,12alpha-Dihydroxy-3-oxochol-4-enoate ⇌ H2O + 12alpha-Hydroxy-3-oxochola-4,6-dienoate  (cytosol)
   Genes: WP_002940828.1

Squalene and cholesterol synthesis
1. Diphosphomevalonate Decarboxylase, Cytosol (DPMVDc)
   (R)-5-Diphosphomevalonate + ATP → ADP + CO2 + Isopentenyl diphosphate + phosphate  (cytosol)
   Genes: WP_002939820.1

Methane metabolism
1. alpha,beta-Dihydroxyethyl-TPP:formaldehyde glycolaldehydetransferase (FALDGAT)
   alpha,beta-Dihydroxyethyl-ThDP + formaldehyde ⇌ glycerone + H+ + Thiamine diphosphate  (cytosol)
   Genes: WP_002939819.1
2. D-Xylulose-5-phosphate:formaldehyde glycolaldehydetransferase (X5PGAT)
   formaldehyde + D-xylulose 5-phosphate(2-) ⇌ glycerone + Glyceraldehyde 3-phosphate  (cytosol)
   Genes: WP_002939819.1

Primary amine metabolism
1. NADH:trimethylamine-N-oxide oxidoreductase, irreversible (FTMAORi)
   FAD + H2O + trimethylamine → FADH2 + H+ + Trimethylamine N-oxide  (cytosol)
   Genes: UNSWCD_RS08720 or WP_004317304.1 or WP_002941150.1 or UNSWCD_RS00800
2. NADH:trimethylamine-N-oxide oxidorductase, irreversible (NTMAORi)
   2 H+ + NADH + Trimethylamine N-oxide → H2O + NAD+ + trimethylamine  (cytosol)
   Genes: WP_004317304.1 or UNSWCD_RS08720 or UNSWCD_RS00800 or WP_002941150.1

Ascorbate and aldarate metabolism
1. galactarate dehydratase (GALCTD), EC 4.2.1.42
   D-Galactarate → 5-Dehydro-4-deoxy-D-glucarate + H2O  (cytosol)
   Genes: UNSWCD_RS02790
2. L-Gulono-1,4-lactone lactonohydrolase (LGCN14LACH)
   L-gulono-1,4-lactone + H2O ⇌ L-gulonate + H+  (cytosol)
   Genes: WP_035160475.1

Starch and sucrose metabolism
1. glycogen synthase (ADPGlc) (GLCS1), EC 2.4.1.21
   ADP alpha-D-glucoside(2-) → ADP + Glycogen + H+  (cytosol)
   Genes: UNSWCD_RS02240
2. Sucrose:sucrose 1F-beta-D-fructosyltransferase (S1FBFRCTSLT)
   2 Sucrose ⇌ 1F-beta-D-Fructosylsucrose + D-glucose  (cytosol)
   Genes: WP_002939498.1 or UNSWCD_RS04720 or WP_002940821.1

tRNA Charging
1. glutamyl-tRNA reductase (GLUTRR), EC 1.2.1.70
   L-Glutamyl-tRNA(Glu) + H+ + NADPH → L-Glutamate 1-semialdehyde + NADP+ + tRNA (Glu)  (cytosol)
   Genes: UNSWCD_RS03435 or WP_002940193.1
2. Glutamyl-tRNA synthetase (GLUTRS), EC 6.1.1.17
   ATP + L-glutamate + tRNA (Glu) → AMP + L-Glutamyl-tRNA(Glu) + Diphosphate  (cytosol)
   Genes: UNSWCD_RS01900

Geraniol degradation
1. geranoyl-CoA:carbon-dioxide ligase (ADP-forming) (GNLCOSL)
   ATP + cis-Geranyl-CoA + Bicarbonate ⇌ ADP + H+ + Isohexenyl-glutaconyl-CoA + phosphate  (cytosol)
   Genes: UNSWCD_RS02780
2. geranial:NAD+ oxidoreductase (GRNLOR)
   H2O + NAD+ + trans-Citral ⇌ Geranic acid + 2 H+ + NADH  (cytosol)
   Genes: WP_002939724.1 or UNSWCD_RS02375

Selenoamino acid metabolism
1. Cystathionine Gamma-Lyase (HMR_7137), EC 4.4.1.1
   H2O + selenomethionine ⇌ 2-Oxobutanoate + Methaneselenol + Ammonium  (cytosol)
   Genes: 929793.3.1319.peg
2. Selenophosphate Synthase (SELNPS), EC 2.7.9.3
   ATP + H2O + Selenide → AMP + phosphate + Selenophosphate  (cytosol)
   Genes: UNSWCD_RS05975

Taurine and hypotaurine metabolism
1. 3-Sulfoalanine Carboxy-Lyase (LCYSTCBOXL), EC 4.1.1.15, 4.1.1.29
   L-cysteate(1-) + H+ → CO2 + Taurine  (cytosol)
   Genes: UNSWCD_RS04855 or WP_002940876.1
2. L-arginine:taurine amidinotransferase (TAUAT)
   L-arginine + Taurine ⇌ Ornithine + Taurocyamine  (cytosol)
   Genes: UNSWCD_RS02600 or WP_002939647.1

Histone phosphorylation
1. [Protein]-L-serine epimerase (LSERE)
   Protein serine ⇌ [Protein]-D-serine  (cytosol)
   Genes: WP_002940466.1 or UNSWCD_RS03990
2. ATP:protein-L-histidine N(pi)-phosphotransferase (PHPT)
   ATP + Protein histidine → ADP + H+ + Protein N-pros-phosphohistidine  (cytosol)
   Genes: WP_002940934.1 or UNSWCD_RS05100

Limonene and pinene degradation
1. cis-2-Methyl-5-isopropylhexa-2,5-dienal dehydrogenase (MIPHDDH)
   cis-2-Methyl-5-isopropylhexa-2,5-dienal + H2O + NAD+ ⇌ cis-2-Methyl-5-isopropylhexa-2,5-dienoic acid + 2 H+ + NADH  (cytosol)
   Genes: WP_002939724.1 or UNSWCD_RS02375
2. trans-2-Methyl-5-isopropylhexa-2,5-dienal dehydrogenase (TMIPHDH)
   H2O + NAD+ + trans-2-Methyl-5-isopropylhexa-2,5-dienal ⇌ 2 H+ + NADH + trans-2-Methyl-5-isopropylhexa-2,5-dienoic acid  (cytosol)
   Genes: WP_002939724.1 or UNSWCD_RS02375

Naphthalene degradation
1. Spore photoproduct lyase (EC 4.1.99.-) (NP2MSUCCS)
   2-Methylnaphthalene + Fumarate → Naphthyl-2-methyl-succinic acid  (cytosol)
   Genes: WP_002942809.1

Cyanoamino acid metabolism
1. (Z)-phenylacetaldehyde-oxime hydro-lyase (PACALDOHL)
   (Z)-Phenylacetaldehyde oxime ⇌ Benzyl cyanide + H2O  (cytosol)
   Genes: UNSWCD_RS01255 or WP_004317548.1

Carbon fixation in photosynthetic organisms
1. Sedoheptulose 1,7-bisphosphate 1-phosphohydrolase (S17BPH)
   H2O + Sedoheptulose 1,7-bisphosphate → phosphate + Sedoheptulose 7-phosphate  (cytosol)
   Genes: UNSWCD_RS06610

Isoquinoline alkaloid biosynthesis
1. S-Adenosyl-L-methionine:unsaturated-phospholipid methyltransferase (SALMMT)
   S-Adenosyl-L-methionine + Phospholipid olefinic fatty acid ⇌ S-Adenosyl-L-homocysteine + H+ + Phospholipid methylene fatty acid  (cytosol)
   Genes: UNSWCD_RS02530

ROS detoxification
1. Superoxide Dismutase (SPODM), EC 1.15.1.1
   2 H+ + 2 superoxide → Hydrogen peroxide + O2  (cytosol)
   Genes: UNSWCD_RS06390 or UNSWCD_RS07490
2. hydrogen peroxide reductase (thioredoxin) (THIORDXi), EC 1.11.1.7
   Hydrogen peroxide + Reduced thioredoxin → 2 H2O + Oxidized thioredoxin  (cytosol)
   Genes: UNSWCD_RS07745 or WP_004317665.1 or WP_002942720.1 or WP_002941900.1